One subsystem of Lyngbya_sp__PCC_8106_net_KBase_model (jackmeersman/ComputationalBiologyResearch), a genome-scale metabolic model of Lyngbya sp. PCC 8106: 9 reactions and 7 genes.
The model file names no subsystems; reactions are grouped by the subsystem or pathway that their identifiers have in BiGG, VMH, KEGG or MetaCyc, so a group may be only a fragment of its pathway.

reaction | equation | compartment | EC | gene rule | PMID
D ribulose 5 phosphate formate lyase L 3 4 dihydroxybutan 2 one 4 phosphate forming | D-Ribulose5-phosphate => Formate + H+ + 3-4-dihydroxy-2-butanone4-phosphate | cytosol_0 | 4.1.99.12 | (kb|g.761.peg.5141) and (kb|g.761.peg.5141) | -
5 amino 6 D ribitylaminouracil butanedionetransferase | 4--1-D-Ribitylamino-5-aminouracil + 3-4-dihydroxy-2-butanone4-phosphate <=> 2 H2O + Phosphate + H+ + 6-7-Dimethyl-8--1-D-ribityllumazine | cytosol_0 | 2.5.1.78 | kb|g.761.peg.5856 | -
6 7 Dimethyl 8 1 D ribityllumazine 6 7 dimethyl 8 1 D ribityllumazine 2 3 butanediyltransferase | H+ + 2 6-7-Dimethyl-8--1-D-ribityllumazine => Riboflavin + 4--1-D-Ribitylamino-5-aminouracil | cytosol_0 | 2.5.1.9 | kb|g.761.peg.2736 | -
ATP:riboflavin 5'-phosphotransferase | ATP + Riboflavin <=> ADP + FMN + H+ | cytosol_0 | 2.7.1.26 | (kb|g.761.peg.3321) and (kb|g.761.peg.3321) | -
ATP:FMN adenylyltransferase | ATP + FMN => PPi + FAD | cytosol_0 | 2.7.7.2 | (kb|g.761.peg.3321) and (kb|g.761.peg.3321) | -
GTP 7 8 8 9 dihydrolase diphosphate forming | 3 H2O + GTP => PPi + Formate + 3 H+ + 2,5-Diamino-6-(5'-phosphoribosylamino)-4-pyrimidineone | cytosol_0 | 3.5.4.25 | kb|g.761.peg.5141 | -
2 5 Diamino 6 hydroxy 4 5 phosphoribosylamino pyrimidine 2 aminohydrolase | H2O + H+ + 2,5-Diamino-6-(5'-phosphoribosylamino)-4-pyrimidineone => NH3 + 5-Amino-6--5-phosphoribosylaminouracil | cytosol_0 | 3.5.4.26 | ((kb|g.761.peg.946) and (kb|g.761.peg.399 or kb|g.761.peg.946)) or ((kb|g.761.peg.5643)) | -
5-amino-6-(5-phosphoribitylamino)uracil:NADP+ 1'-oxidoreductase | NADP + 5-Amino-6--5-phosphoribitylaminouracil <=> NADPH + H+ + 5-Amino-6--5-phosphoribosylaminouracil | cytosol_0 | 1.1.1.193 | ((kb|g.761.peg.399 or kb|g.761.peg.946)) or ((kb|g.761.peg.946 or kb|g.761.peg.399)) | -
pyrimidine phosphatase | H2O + 5-Amino-6--5-phosphoribitylaminouracil => 4--1-D-Ribitylamino-5-aminouracil + Phosphate | cytosol_0 | 3.1.3.-, 3.1.3.104 | unknown gene | -

Genes: kb|g.761.peg.5141, kb|g.761.peg.3321, kb|g.761.peg.5856, kb|g.761.peg.2736, kb|g.761.peg.946, kb|g.761.peg.399, kb|g.761.peg.5643

Subsystem: Riboflavin metabolism